Thiamine diphosphate biosynthesis in Sphingomonas edaphi

Class: Cofactor biosynthesis. Proteins placed by automatic annotation (unreviewed entries).

Sub-pathway: thiamine phosphate from 4-amino-2-methyl-5-diphosphomethylpyrimidine and 4-methyl-5-(2-phosphoethyl)-thiazole
Step 1 of 1: thiamine phosphate synthase (EC 2.5.1.3). Genes: thiE (D3M59_01865, A0A418Q1P4)
  2-[(2R,5Z)-2-carboxy-4-methylthiazol-5(2H)-ylidene]ethyl phosphate + 4-amino-2-methyl-5-(diphosphooxymethyl)pyrimidine + 2 H(+) = thiamine phosphate + CO2 + diphosphate [RHEA:47844]
  2-(2-carboxy-4-methylthiazol-5-yl)ethyl phosphate + 4-amino-2-methyl-5-(diphosphooxymethyl)pyrimidine + 2 H(+) = thiamine phosphate + CO2 + diphosphate [RHEA:47848]
  4-methyl-5-(2-phosphooxyethyl)-thiazole + 4-amino-2-methyl-5-(diphosphooxymethyl)pyrimidine + H(+) = thiamine phosphate + diphosphate [RHEA:22328]

Sub-pathway: thiamine diphosphate from thiamine phosphate
Step 1 of 1: thiamine-phosphate kinase (EC 2.7.4.16). Genes: thiL (D3M59_05240, A0A418Q378)
  thiamine phosphate + ATP = thiamine diphosphate + ADP [RHEA:15913]

Not placed at a step:
Member: phosphomethylpyrimidine synthase (EC 4.1.99.17). Genes: thiC (D3M59_05870, A0A418Q3H8)
  5-amino-1-(5-phospho-beta-D-ribosyl)imidazole + S-adenosyl-L-methionine = 4-amino-2-methyl-5-(phosphooxymethyl)pyrimidine + CO + 5'-deoxyadenosine + formate + L-methionine + 3 H(+) [RHEA:24840]
Member: thiazole synthase (EC 2.8.1.10). Genes: thiG (D3M59_02955, A0A418Q289)
  [ThiS sulfur-carrier protein]-C-terminal-Gly-aminoethanethioate + 2-iminoacetate + 1-deoxy-D-xylulose 5-phosphate = [ThiS sulfur-carrier protein]-C-terminal Gly-Gly + 2-[(2R,5Z)-2-carboxy-4-methylthiazol-5(2H)-ylidene]ethyl phosphate + 2 H2O + H(+) [RHEA:26297]
Other members. Genes: thiD (D3M59_10955, A0A418PYB2)
